LPS core biosynthesis in Paraburkholderia solisilvae

Class: Bacterial outer membrane biogenesis. Proteins placed by automatic annotation (unreviewed entries).

Member: lipid IVA 3-deoxy-D-manno-octulosonic acid transferase (EC 2.4.99.12). Genes: waaA (LMG29739_03231, A0A6J5E278)
  lipid IVA (E. coli) + CMP-3-deoxy-beta-D-manno-octulosonate = alpha-Kdo-(2->6)-lipid IVA (E. coli) + CMP + H(+) [RHEA:28066]
